Organism: Aequorivita antarctica. Proteins placed by automatic annotation (unreviewed entries).

Sub-pathway: chorismate from D-erythrose 4-phosphate and phosphoenolpyruvate
Step 3 of 7: 3-dehydroquinate dehydratase (EC 4.2.1.10). Genes: aroQ (ESU54_04460, A0A5C6Z3X2)
  3-dehydroquinate = 3-dehydroshikimate + H2O [RHEA:21096]
Step 5 of 7: shikimate kinase (EC 2.7.1.71). Genes: aroK (ESU54_14140, A0A5C6YY32)
  shikimate + ATP = 3-phosphoshikimate + ADP + H(+) [RHEA:13121]
Step 6 of 7: 3-phosphoshikimate 1-carboxyvinyltransferase (EC 2.5.1.19). Genes: aroA (ESU54_09820, A0A5C6YZ51)
  3-phosphoshikimate + phosphoenolpyruvate = 5-O-(1-carboxyvinyl)-3-phosphoshikimate + phosphate [RHEA:21256]
Step 7 of 7: chorismate synthase (EC 4.2.3.5). Genes: aroC (ESU54_03940, A0A5C6Z412)
  5-O-(1-carboxyvinyl)-3-phosphoshikimate = chorismate + phosphate [RHEA:21020]

Pathway: chorismate biosynthesis (metabolic intermediate biosynthesis) in Aequorivita antarctica.
